Enzyme classification > EC_3 hydrolases
Arabidopsis thaliana, MapMan bin assignment (PLAZA 5.0)

Identifier: 50.3
Parent bin: Enzyme classification
Child terms with annotated genes: Enzyme classification > EC_3 hydrolases > EC_3.1 hydrolase acting on ester bond (19); Enzyme classification > EC_3 hydrolases > EC_3.2 glycosylase (162); Enzyme classification > EC_3 hydrolases > EC_3.4 hydrolase acting on peptide bond (peptidase) (13); Enzyme classification > EC_3 hydrolases > EC_3.5 hydrolase acting on carbon-nitrogen bond, other than peptide bond (4); Enzyme classification > EC_3 hydrolases > EC_3.6 hydrolase acting on acid anhydride (15)

Enzyme classification > EC_3 hydrolases > EC_3.1 hydrolase acting on ester bond (19):
AT5G47330, AT5G47340, AT5G16870, AT5G64380, AT4G17480, AT4G13360, AT5G47350, ENDO2, BFN1, AT4G32900, AT3G60340, SFGH, ENDO3, AT3G24360, AT3G03010, ENDO5, AT4G17470, AT4G17483, ENDO4

Enzyme classification > EC_3 hydrolases > EC_3.2 glycosylase (162):
AT3G24330, AT3G59850, BGLU10, AT2G43870, AT5G17200, BGLU19, AT4G32370, AT4G26830, BGLU33, BGLU27, AT3G42950, AGAL1, BGLU21, AT3G14040, AT4G19730, AT1G48100, AT2G05790, AT3G23770, AT3G06770, BGLU8, BGLU31, AT1G23460, AT5G55180, AT4G19820, BGLU32,
BG5, BGLU14, BGLU2, AGAL2, AT5G24318, AT5G20940, AT1G65570, AT3G47050, AT3G07820, AT4G19740, AT3G57790, BGLU22, AT3G07840, AT1G02460, BETAG4, AT4G32380, BGLU6, AT5G18220, BGLU4, AT1G80140, BGLU42, BG1, AT3G61490, AT3G04010, BGLU9,
AT5G20950, AT1G60590, AT4G19800, AT1G09010, AT3G07830, AT2G16230, BGLU24, AT3G07850, AT4G31140, AT5G20390, AT5G44840, AT4G01890, AT4G19760, BGLU11, AT2G43880, AT3G62710, AT1G56710, AT3G07320, AT5G13980, AT2G27500, AT4G19750, AT5G39910, BG3, AT5G64790, AT5G66150,
AT2G04062, AT3G62110, PGA4, AT3G15720, AT1G10640, AT5G42720, AT3G56310, BGAL16, AT2G43890, BGLU41, AT4G29360, AT5G04885, AT2G39640, AT1G77790, AT1G05650, AT3G61810, AT5G27530, AT5G20560, AT5G58480, BGLU29, PYK10, BGLU13, HGL1, AT2G19440, AT4G18180,
AT4G19770, AT2G23900, AT1G70500, AT4G32375, AT3G47010, BGLU7, BGLU18, AT5G49215, AT4G18340, BGLU40, BGLU5, BGLU43, AT1G64760, AT3G47040, AT4G17180, AT4G35670, AT2G26600, AT5G56590, BGLU28, BGLU17, AT5G44830, AT1G33220, AT3G47000, AT4G16260, BGLU12,
BGL2, AT5G11720, PEN2, AT1G19170, AT3G26720, AT3G15800, AT2G43860, BGLU16, AT5G41870, AT4G19720, AT5G20870, BGLU3, AT3G16850, AT5G48140, AT4G34480, ATA27, BGLU1, AT5G67460, AT3G55430, AT3G55780, AT1G05660, BGLU25, AT1G80170, AT1G30080, DIN2,
BGLU15, AT3G46570, AT4G23820, BGLU44, AT3G48950, AT4G33440, AT5G58090, MEE48, AT4G23500, FUC1, AT1G77780, ChiC

Enzyme classification > EC_3 hydrolases > EC_3.4 hydrolase acting on peptide bond (peptidase) (13):
AT1G03720 APP1 AT4G00590 AT5G61540 AT1G20380 AT2G22160 AT3G05350 AT5G17080 AT1G06260 AT1G76140 AT5G17140 AT4G15165 AARE

Enzyme classification > EC_3 hydrolases > EC_3.5 hydrolase acting on carbon-nitrogen bond, other than peptide bond (4):
AQI AT1G44180 AT1G44820 RIBA2

Enzyme classification > EC_3 hydrolases > EC_3.6 hydrolase acting on acid anhydride (15):
APY1, APY2, AT2G45500, AT3G10350, AT3G25400, AT4G13720, AT4G19180, AT4G24730, AT5G03370, AT5G60730, CCP1, FHIT, HINT3, HIT3, NUDX19
